Organism: Nakamurella panacisegetis. Proteins placed by automatic annotation (unreviewed entries).

Sub-pathway: D-xylulose 5-phosphate from L-arabinose (bacterial route)
Step 1 of 3: L-arabinose isomerase (EC 5.3.1.4). Genes: araA (SAMN04515671_0306, A0A1H0I221)
  beta-L-arabinopyranose = L-ribulose [RHEA:14821]

Pathway: L-arabinose degradation via L-ribulose (carbohydrate degradation) in Nakamurella panacisegetis.
